Target: Scaf4
Organism: Mus musculus (translated from human by orthology)
Identifier: Q7TSH6
Protein name: SR-related and CTD-associated factor 4

Regulation collected from pathway and interaction resources:
1. Binding partners, no direction known: Wbp4 [DOMINO, SPIKE; PMID 16055720]